Vitamin B6 metabolism - Methanococcoides mangrovi FTZ1
KEGG pathway mmap00750
Organism: Methanococcoides mangrovi FTZ1
The steps and any description are KEGG's general ones. This genome's genes are matched to them by orthology.
Only part of this genome's gene assignments is listed here.
Class: Metabolism > Metabolism of cofactors and vitamins

## Reactions
  D-Ribose 5-phosphate + D-Glyceraldehyde 3-phosphate + L-Glutamine => Pyridoxal phosphate. D-Ribose 5-phosphate + D-Glyceraldehyde 3-phosphate + L-Glutamine <=> Pyridoxal phosphate + L-Glutamate + 3 H2O + Orthophosphate (R10089, EC 4.3.3.6). Catalysed by pyridoxal 5'-phosphate synthase pdxS subunit: pdxS (ACR3I3_09300).
